A KEGG organism pathway
Organism: Oncorhynchus clarkii lewisi (westslope cutthroat trout) (Eukaryotes > Animals > Fishes > other Teleostei)
Derived from the reference map by orthology, which does not show that the pathway is active here.

## Reaction sequence 1 (genes listed for only part of it)
1. D-Glucose 1-phosphate => UDP-glucose. UTP + D-Glucose 1-phosphate <=> Diphosphate + UDP-glucose (R00289, EC 2.7.7.9). Catalysed by UTP--glucose-1-phosphate uridylyltransferase: 139370512, ugp2b (139413433), 139424700.
2. UDP-glucose => UDP-glucuronate. UDP-glucose + H2O + 2 NAD+ <=> UDP-glucuronate + 2 NADH + 2 H+ (R00286, EC 1.1.1.22). Catalysed by UDPglucose 6-dehydrogenase: 139374083, 139374574, 139388356, 139418628, 139419751.
3. UDP-glucuronate <=> beta-D-Glucuronoside. UDP-glucuronate + ROH <=> UDP + beta-D-Glucuronoside (R01383, EC 2.4.1.17). Catalysed by glucuronosyltransferase: 139366773, 139368232, 139375766, 139376185, 139376193, 139379030, 139380091, 139380275, 139380567, 139384376, ugt5g2 (139387981), 139411415, ugt5g1 (139416046), 139417912, 139417913, 139422437, 139422657, 139423008.
4. beta-D-Glucuronoside => D-Glucuronate. H2O + beta-D-Glucuronoside <=> D-Glucuronate + Alcohol (R01478, EC 3.2.1.31). Catalysed by beta-glucuronidase: gusb (139417951), 139420875; klotho: 139403172, 139417921.
5. D-Glucuronate <=> L-Gulonate. L-Gulonate + NADP+ <=> D-Glucuronate + NADPH + H+ (R01481, EC 1.1.1.2). Catalysed by alcohol dehydrogenase (NADP+): 139389477, akr1a1b (139406779), 139410255.
6. L-Gulonate <=> L-Gulono-1,4-lactone. L-Gulono-1,4-lactone + H2O <=> L-Gulonate (R02933, EC 3.1.1.17). Catalysed by gluconolactonase: rgn (139412815).
7. L-Gulono-1,4-lactone => Ascorbate. Reaction R03184 then R00647 or R10053. No gene is listed for this step.

## Reaction sequence 2 (genes listed for only part of it)
1. myo-Inositol => D-Glucuronate. myo-Inositol + Oxygen <=> D-Glucuronate + H2O (R01184, EC 1.13.99.1). Catalysed by inositol oxygenase: miox (139372840).
2. D-Glucuronate <=> D-Glucuronate 1-phosphate. ATP + D-Glucuronate <=> ADP + D-Glucuronate 1-phosphate (R01476, EC 2.7.1.43). Catalysed by glucuronokinase: gkup (139382332).
3. D-Glucuronate 1-phosphate => UDP-glucuronate. Reaction R01381. No gene is listed for this step.

## Further reactions
- L-Galactose => L-Galactono-1,4-lactone. L-Galactose + NAD+ <=> L-Galactono-1,4-lactone + NADH + H+ (R07675, EC 1.1.1.122). Catalysed by D-threo-aldose 1-dehydrogenase: 139364986, 139421467.
- UDP-glucuronate => D-Glucuronate. UDP-glucuronate + H2O <=> UDP + D-Glucuronate (R08615, EC 2.4.1.17). Catalysed by glucuronosyltransferase: 139366773, 139368232, 139375766, 139376185, 139376193, 139379030, 139380091, 139380275, 139380567, 139384376, ugt5g2, 139411415, ugt5g1, 139417912, 139417913, 139422437, 139422657, 139423008.
- D-Glucuronolactone <=> D-Glucarate. D-Glucuronolactone + NAD+ + 2 H2O <=> D-Glucarate + NADH + H+ (R02957, EC 1.2.1.3). Catalysed by aldehyde dehydrogenase (NAD+): 139383001, 139385591, 139385714, 139390611, 139390697, aldh3a2b (139393299), aldh16a1 (139420928), 139423568; aldehyde dehydrogenase family 9 member A1: aldh9a1b (139387332), aldh9a1a.1 (139409447); aldehyde dehydrogenase family 7 member A1: aldh7a1 (139408343).
- 2,5-Dioxopentanoate <=> 2-Oxoglutarate. 2,5-Dioxopentanoate + NADP+ + H2O <=> 2-Oxoglutarate + NADPH + H+ (R00264, EC 1.2.1.3). Catalysed by aldehyde dehydrogenase (NAD+): 139383001, 139385591, 139385714, 139390611, 139390697, aldh3a2b, aldh16a1, 139423568.

This pathway is Ascorbate and aldarate metabolism - Oncorhynchus clarkii lewisi (westslope cutthroat trout).
KEGG pathway ocla00053
Class: Metabolism > Carbohydrate metabolism
